Cornified envelope formation - Vulpes vulpes (red fox)
KEGG pathway vvp04382
Organism: Vulpes vulpes (red fox) (Eukaryotes > Animals > Mammals > Carnivora)
The steps and any description are KEGG's general ones. This genome's genes are matched to them by orthology.
Class: Organismal Systems > Development and regeneration

[Interactions and regulation (reference wiring, genes placed by orthology)]
- Ultra-long-chain omega-hydroxy fatty acid binds the complex of KRT80 group (KRT80, KRT84, KRT6A, KRT5, KRT71, KRT74, KRT2, KRT1, KRT3, KRT4, KRT79, KRT78, KRT7, KRT77, KRT8, KRT82, KRT72, 112920992 [KRT2], 112920993 [KRT2], 112920994 [KRT2], 112920995 [KRT2], 112920997 [KRT2], 112920998 [KRT2], 112920999 [KRT2], 112921005 [KRT2], 112921008 [KRT2], 112921010 [KRT2], 112921256 [KRT2], 112921260 [KRT2]) + DSG1 group (DSG1, DSG2, DSG3, DSG4).

[Genes]
- SPTLC1 (112908632): serine palmitoyltransferase 1 isoform X1 [K00654; EC 2.3.1.50]
- SPTLC2 (112918310): serine palmitoyltransferase 2 isoform X1 [K00654; EC 2.3.1.50]
- SPTLC3 (112922751): serine palmitoyltransferase 3 [K00654; EC 2.3.1.50]
- UGCG (112923058): ceramide glucosyltransferase [K00720; EC 2.4.1.80]
- GBA1 (112918915): glucosylceramidase [K01201; EC 3.2.1.45]
- FURIN (112921462): furin [K01349; EC 3.4.21.75]
- CAPN1 (112924271): calpain-1 catalytic subunit isoform X1 [K01367; EC 3.4.22.52]
- BLMH (112933091): bleomycin hydrolase [K01372; EC 3.4.22.40]
- PADI6 (112929705): protein-arginine deiminase type-6 [K01481; EC 3.5.3.15]
- PADI2 (112929797): protein-arginine deiminase type-2 [K01481; EC 3.5.3.15]
- PADI3 (112929798): protein-arginine deiminase type-3 [K01481; EC 3.5.3.15]
- PADI1 (112929799): protein-arginine deiminase type-1 [K01481; EC 3.5.3.15]
- HAL (112930729): histidine ammonia-lyase [K01745; EC 4.3.1.3]
- PPP2R1B (112925972): serine/threonine-protein phosphatase 2A 65 kDa regulatory subunit A beta isoform isoform X1 [K03456]
- PPP2R1A (112931417): serine/threonine-protein phosphatase 2A 65 kDa regulatory subunit A alpha isoform [K03456]
- PPP2R2C (112920859): protein phosphatase 2, regulatory subunit B, gamma isoform X1 [K04354]
- PPP2R2A (112926797): serine/threonine-protein phosphatase 2A 55 kDa regulatory subunit B alpha isoform isoform X1 [K04354]
- PPP2R2D (112928797): serine/threonine-protein phosphatase 2A 55 kDa regulatory subunit B delta isoform isoform X1 [K04354]
- PPP2R2B (112934990): serine/threonine-protein phosphatase 2A 55 kDa regulatory subunit B beta isoform isoform X1 [K04354]
- PPP2CB (112916103): serine/threonine-protein phosphatase 2A catalytic subunit beta isoform [K04382; EC 3.1.3.16]
- PPP2CA (112917055): serine/threonine-protein phosphatase 2A catalytic subunit alpha isoform [K04382; EC 3.1.3.16]
- CASP14 (112913285): caspase 14 [K04401; EC 3.4.22.-]
- KDSR (112919205): 3-ketodihydrosphingosine reductase [K04708; EC 1.1.1.102]
- TGM1 (112926551): protein-glutamine gamma-glutamyltransferase K [K05619; EC 2.3.2.13]
- TGM3 (112930041): protein-glutamine gamma-glutamyltransferase E [K05620; EC 2.3.2.13]
- TGM5 (112919866): protein-glutamine gamma-glutamyltransferase 5 [K05622; EC 2.3.2.13]
- ABCA12 (112922581): ATP-binding cassette, subfamily A (ABC1), member 12 [K05646]
- TJP1 (112922382): tight junction protein 1 [K05701]
- CLDN5 (112907514): claudin-5 [K06087]
- CLDN19 (112908265): claudin-19 [K06087]
- CLDN9 (112909127): claudin-9 [K06087]
- CLDN6 (112909140): claudin-6 [K06087]
- CLDN17 (112909472): claudin-17 [K06087]
- CLDN8 (112909474): claudin-8 [K06087]
- CLDN14 (112910265): claudin-14 [K06087]
- CLDN10 (112923782): claudin-10 isoform X1 [K06087]
- CLDN12 (112923871): claudin-12 [K06087]
- CLDN7 (112924824): claudin-7 [K06087]
- CLDN25 (112925927): putative claudin-25 [K06087]
- CLDN16 (112926195): LOW QUALITY PROTEIN: claudin-16 [K06087]
- CLDN1 (112926309): claudin-1 [K06087]
- CLDN11 (112926665): claudin-11 [K06087]
- CLDN2 (112932042): claudin-2 [K06087]
- CLDN34 (112932371): claudin-34 [K06087]
- CLDN18 (112932489): claudin-18 isoform X1 [K06087]
- CLDN22 (112934739): claudin-22 [K06087]
- CLDN24 (112934786): putative claudin-24 [K06087]
- CLDN20 (112935115): claudin-20 [K06087]
- CLDN4 (112935706): claudin-4-like [K06087]
- CLDN3 (112935716): claudin-3 [K06087]
- CLDN15 (112935769): claudin-15 [K06087]
- OCLN (112906906): occludin [K06088]
- COL4A3 (112925468): collagen alpha-3(IV) chain [K06237]
- COL4A4 (112925530): collagen alpha-4(IV) chain isoform X1 [K06237]
- COL4A2 (112927466): collagen alpha-2(IV) chain [K06237]
- COL4A1 (112927467): collagen alpha-1(IV) chain [K06237]
- COL4A5 (112932053): collagen alpha-5(IV) chain isoform X1 [K06237]
- COL4A6 (112932054): collagen alpha-6(IV) chain isoform X1 [K06237]
- LAMA3 (112925720): laminin subunit alpha-3 [K06240]
- LAMA5 (112932206): laminin subunit alpha-5 [K06240]
- LAMB3 (112907138): laminin subunit beta-3 isoform X1 [K06244]
- LAMC2 (112921807): laminin subunit gamma-2 isoform X1 [K06246]
- ITGA6 (112916402): integrin alpha-6 isoform X1 [K06485]
- ITGB4 (112920800): integrin beta-4 isoform X1 [K06525]
- DSG1 (112918741): desmoglein 1 [K07596]
- DSG2 (112918773): desmoglein 2 [K07597]
- DSG3 (112918802): desmoglein 3 [K07598]
- DSG4 (112918772): desmoglein 4 [K07599]
- DSC1 (112918740): desmocollin 1 [K07600]
- COL17A1 (112915788): collagen type XVII alpha [K07603]
- 112910765: keratin, type I cytoskeletal 13 [K07604]
- 112910776: keratin, type I cytoskeletal 42 [K07604]
- 112910782: keratin, type I cuticular Ha1 [K07604]
- KRT38 (112910784): keratin, type I cuticular Ha8-like [K07604]
- 112910785: keratin, type I cuticular Ha3-II [K07604]
- 112910786: keratin, type I cuticular Ha1 [K07604]
- 112910787: keratin, type I cuticular Ha3-I [K07604]
- KRT17 (112910788): keratin, type I cytoskeletal 17 [K07604]
- KRT36 (112910793): keratin, type I cuticular Ha6 [K07604]
- KRT35 (112910794): keratin, type I cuticular Ha5 [K07604]
- KRT14 (112910795): keratin, type I cytoskeletal 14 [K07604]
- 112910804: keratin, type I cuticular Ha4-like [K07604]
- 112910805: keratin, type I cuticular Ha8-like [K07604]
- 112910806: keratin, type I cuticular Ha8-like [K07604]
- KRT32 (112910807): keratin, type I cuticular Ha2 [K07604]
- KRT16 (112910808): keratin, type I cytoskeletal 16 [K07604]
- KRT19 (112910817): keratin, type I cytoskeletal 19 [K07604]
- KRT15 (112910818): keratin, type I cytoskeletal 15 [K07604]
- KRT9 (112910826): keratin, type I cytoskeletal 9 [K07604]
- KRT12 (112917754): keratin, type I cytoskeletal 12 [K07604]
- KRT10 (112917755): LOW QUALITY PROTEIN: keratin, type I cytoskeletal 10 [K07604]
- KRT20 (112917756): keratin, type I cytoskeletal 20 [K07604]
- 112917758: keratin, type I cytoskeletal 27 isoform X1 [K07604]
- KRT39 (112918035): keratin, type I cytoskeletal 39 [K07604]
- KRT23 (112918036): keratin, type I cytoskeletal 23 [K07604]
- 112918037: keratin, type I cytoskeletal 26-like [K07604]
- 112918038: keratin, type I cytoskeletal 25 [K07604]
- KRT24 (112918039): keratin, type I cytoskeletal 24 isoform X1 [K07604]
- KRT40 (112918114): keratin, type I cytoskeletal 40 [K07604]
- KRT18 (112921162): keratin, type I cytoskeletal 18 [K07604]
- KRT80 (112920991): keratin, type II cytoskeletal 80 [K07605]
- 112920992: keratin, type II cuticular Hb1 [K07605]
- 112920993: keratin, type II cuticular Hb6 [K07605]
- 112920994: keratin, type II microfibrillar, component 7C [K07605]
- 112920995: keratin, type II cuticular Hb5 isoform X1 [K07605]
- KRT84 (112920996): keratin, type II cuticular Hb4 [K07605]
- 112920997: LOW QUALITY PROTEIN: keratin, type II cytoskeletal 75-like [K07605]
- 112920998: keratin, type II cytoskeletal 5-like [K07605]
- 112920999: keratin, type II cytoskeletal 6A-like [K07605]
- KRT6A (112921001): keratin, type II cytoskeletal 6C [K07605]
- KRT5 (112921002): keratin, type II cytoskeletal 5 [K07605]
- KRT71 (112921003): keratin, type II cytoskeletal 71 isoform X1 [K07605]
- KRT74 (112921004): keratin, type II cytoskeletal 74 [K07605]
- 112921005: keratin, type II cytoskeletal 73 [K07605]
- KRT2 (112921006): keratin, type II cytoskeletal 2 epidermal [K07605]
- KRT1 (112921007): keratin, type II cytoskeletal 1 isoform X1 [K07605]
- 112921008: keratin, type II cytoskeletal 3-like [K07605]
- 112921010: keratin, type II cytoskeletal 2 oral-like [K07605]
- KRT3 (112921011): keratin, type II cytoskeletal 3 [K07605]
- KRT4 (112921012): keratin, type II cytoskeletal 4 [K07605]
- KRT79 (112921013): keratin, type II cytoskeletal 79 [K07605]
- KRT78 (112921014): keratin, type II cytoskeletal 78 [K07605]
- KRT7 (112921159): keratin, type II cytoskeletal 7 [K07605]
- KRT77 (112921160): keratin, type II cytoskeletal 1b-like [K07605]
- KRT8 (112921161): LOW QUALITY PROTEIN: keratin, type II cytoskeletal 8 [K07605]
- 112921256: keratin, type II cuticular Hb5-like [K07605]
- KRT82 (112921257): keratin, type II cuticular Hb2 [K07605]
- KRT72 (112921259): keratin, type II cytoskeletal 72 [K07605]
- 112921260: keratin, type II cytoskeletal 3-like [K07605]
- ALOX12B (112924741): arachidonate 12-lipoxygenase (R-type) [K08021; EC 1.13.11.-]
- PRSS8 (112929267): prostasin [K08664; EC 3.4.21.-]
- ST14 (112920252): suppressor of tumorigenicity 14 protein [K08670; EC 3.4.21.109]
- PCSK6 (112923089): proprotein convertase subtilisin/kexin type 6 [K08672; EC 3.4.21.-]
- EPHX2 (112926786): bifunctional epoxide hydrolase 2 isoform X1 [K08726; EC 3.3.2.10, 3.1.3.76]
- SLC27A1 (112913107): long-chain fatty acid transport protein 1 [K08745; EC 6.2.1.-]
- SLC27A4 (112927937): long-chain fatty acid transport protein 4 [K08745; EC 6.2.1.-]
- JUP (112910756): junction plakoglobin [K10056]
- ELOVL1 (112914830): elongation of very long chain fatty acids protein 1 [K10247; EC 2.3.1.199]
- ELOVL4 (112926381): elongation of very long chain fatty acids protein 4 [K10249; EC 2.3.1.199]
- DSP (112920561): desmoplakin isoform X1 [K10381]
- DST (112914084): dystonin [K10382]
- EVPL (112920815): envoplakin [K10383]
- FLG2 (112907983): filaggrin [K10384]
- PPL (112923291): periplakin [K10386]
- PKP1 (112934573): plakophilin 1 [K10387]
- PLEC (112911185): plectin [K10388]
- PPP2R3B (112908961): serine/threonine-protein phosphatase 2A regulatory subunit B'' subunit beta isoform X1 [K11583]
- PPP2R3A (112932510): serine/threonine-protein phosphatase 2A regulatory subunit B'' subunit alpha [K11583]
- PPP2R3C (112935323): serine/threonine-protein phosphatase 2A regulatory subunit B'' subunit gamma isoform X1 [K11583]
- PPP2R5D (112913999): serine/threonine-protein phosphatase 2A 56 kDa regulatory subunit delta isoform [K11584]
- PPP2R5E (112921351): serine/threonine-protein phosphatase 2A 56 kDa regulatory subunit epsilon isoform isoform X1 [K11584]
- PPP2R5A (112921765): serine/threonine-protein phosphatase 2A 56 kDa regulatory subunit alpha isoform [K11584]
- PPP2R5B (112924290): serine/threonine-protein phosphatase 2A 56 kDa regulatory subunit beta isoform isoform X1 [K11584]
- PPP2R5C (112930274): serine/threonine-protein phosphatase 2A 56 kDa regulatory subunit gamma isoform isoform X1 [K11584]
- PKP2 (112921047): plakophilin 2 [K12642]
- ABHD5 (112933257): 1-acylglycerol-3-phosphate O-acyltransferase ABHD5 [K13699; EC 2.3.1.51]
- COL7A1 (112912034): collagen type VII alpha [K16628]
- PNPLA1 (112913935): patatin-like phospholipase domain-containing protein 1 [K16813; EC 2.3.1.296]
- GBA2 (112930841): non-lysosomal glucosylceramidase [K17108; EC 3.2.1.45]
- S100A10 (112907764): protein S100-A10 [K17274]
- 112917528: protein S100-A10 [K17274]
- CYP4F22 (112913282): cytochrome P450 4F22 [K17731; EC 1.14.14.177]
- TCHH (112907765): trichohyalin [K18626]
- ALOXE3 (112924867): hydroperoxide isomerase ALOXE3 isoform X1 [K18684; EC 4.2.1.152, 5.4.4.7]
- S100A8 (112918750): protein S100-A8 [K21127]
- S100A9 (112918748): protein S100-A9 [K21128]
- EPHX3 (112913147): epoxide hydrolase 3 [K22368; EC 3.3.2.10]
- CDSN (112913798): corneodesmosin [K23457]
- S100A1 (112918862): protein S100-A1 [K23758]
- S100A2 (112918755): protein S100-A2 [K23759]
- S100A3 (112918754): protein S100-A3 [K23760]
- S100A4 (112918753): protein S100-A4 [K23761]
- S100A5 (112918752): protein S100-A5 [K23762]
- S100A6 (112918751): protein S100-A6 [K23764]
- S100A11 (112907757): protein S100-A11/13 [K23765]
- S100A13 (112918861): protein S100-A11/13 [K23765]
- 112930859: protein S100-A11/13 [K23765]
- 112918749: protein S100-A12 [K23766]
- S100A16 (112918858): protein S100-A16 [K23768]
- TCHHL1 (112907734): trichohyalin-like protein 1 [K23769]
- SDR9C7 (112922246): short-chain dehydrogenase/reductase family 9C member 7 [K24425; EC 1.1.1.-]
- ASPRV1 (112934409): retroviral-like aspartic protease 1 [K24552; EC 3.4.23.-]
- CERS3 (112923446): ceramide synthase 3 [K24622; EC 2.3.1.297, 2.3.1.298]
- IVL (112907965): involucrin [K28330]
- KAZN (112929765): kazrin [K28344]
- PKP3 (112914423): plakophilin 3 [K28841]
